A KEGG organism pathway
Organism: Spirosoma radiotolerans (Prokaryotes > Bacteria > Bacteroidota > Spirosoma)
Genes are placed on KEGG's reference pathway by orthology. The organism may not use every step.
Only part of this genome's gene assignments is listed here.

Reaction sequence 1 (genes listed for only part of it)
Step 1: Geranylgeranyl diphosphate => Prephytoene diphosphate. 2 Geranylgeranyl diphosphate <=> Diphosphate + Prephytoene diphosphate (R02065, EC 2.5.1.32). Catalysed by 15-cis-phytoene synthase: SD10_23110.
Step 2: Prephytoene diphosphate => 15-cis-Phytoene. Prephytoene diphosphate <=> Diphosphate + 15-cis-Phytoene (R04218, EC 2.5.1.32). Catalysed by 15-cis-phytoene synthase: SD10_23110.
Step 3: 15-cis-Phytoene => 15,9'-dicis-Phytofluene. Reaction R09653.
Step 4: 15,9'-dicis-Phytofluene => 9,15,9'-tricis-zeta-Carotene. Reaction R09654.
Step 5: 9,15,9'-tricis-zeta-Carotene => 9,9'-dicis-zeta-Carotene. Reaction R09655.
Step 6: 9,9'-dicis-zeta-Carotene => 7,9,9'-tricis-Neurosporene. Reaction R09656.
Step 7: 7,9,9'-tricis-Neurosporene => 7,9,7',9'-tetracis-Lycopene. Reaction R09658.
Step 8: 7,9,7',9'-tetracis-Lycopene => Lycopene. Reaction R07512.
Step 9: From the product of step 2: 15-cis-Phytoene => all-trans-Phytofluene. 15-cis-Phytoene + Acceptor <=> all-trans-Phytofluene + Reduced acceptor (R09692, EC 1.3.99.28, 1.3.99.29, 1.3.99.31). Catalysed by phytoene desaturase: SD10_23105.
Step 10: all-trans-Phytofluene => all-trans-zeta-Carotene. all-trans-Phytofluene + Acceptor <=> all-trans-zeta-Carotene + Reduced acceptor (R04787, EC 1.3.99.28, 1.3.99.29, 1.3.99.31). Catalysed by phytoene desaturase: SD10_23105.
Step 11: all-trans-zeta-Carotene => all-trans-Neurosporene. all-trans-zeta-Carotene + Reduced acceptor + Oxygen <=> all-trans-Neurosporene + 2 H2O + Acceptor (R04798, EC 1.3.99.26, 1.3.99.28, 1.3.99.31). Catalysed by phytoene desaturase: SD10_23105.
Step 12: all-trans-Neurosporene => Lycopene. all-trans-Neurosporene + Reduced acceptor + Oxygen <=> Lycopene + Acceptor + 2 H2O (R04800, EC 1.3.99.26, 1.3.99.31). Catalysed by phytoene desaturase: SD10_23105.

Reaction sequence 2
Step 1: Lycopene <=> gamma-Carotene (R05341, EC 5.5.1.19). Catalysed by lycopene beta-cyclase: SD10_05625.
Step 2: gamma-Carotene <=> beta-Carotene (R03824, EC 5.5.1.19). Catalysed by lycopene beta-cyclase: SD10_05625.
Step 3: beta-Carotene => beta-Cryptoxanthin. beta-Carotene + 2 Reduced ferredoxin + H+ + Oxygen <=> beta-Cryptoxanthin + 2 Oxidized ferredoxin + H2O (R07558, EC 1.14.15.24). Catalysed by beta-carotene 3-hydroxylase: SD10_25615.
Step 4: beta-Cryptoxanthin => Zeaxanthin. beta-Cryptoxanthin + 2 Reduced ferredoxin + H+ + Oxygen <=> Zeaxanthin + 2 Oxidized ferredoxin + H2O (R07559, EC 1.14.15.24). Catalysed by beta-carotene 3-hydroxylase: SD10_25615.

Reaction sequence 3 (genes listed for only part of it)
Step 1: Lycopene => delta-Carotene. Reaction R06963.
Step 2: delta-Carotene <=> alpha-Carotene (R06962, EC 5.5.1.19). Catalysed by lycopene beta-cyclase: SD10_05625.
Step 3: alpha-Carotene => Zeinoxanthin. alpha-Carotene + 2 Reduced ferredoxin + H+ + Oxygen <=> Zeinoxanthin + 2 Oxidized ferredoxin + H2O (R07530, EC 1.14.15.24). Catalysed by beta-carotene 3-hydroxylase: SD10_25615.
Step 4: Zeinoxanthin => Lutein. Reaction R07531.

Further reactions
- Canthaxanthin => Phoenicoxanthin. Canthaxanthin + 2 Reduced ferredoxin + H+ + Oxygen <=> Phoenicoxanthin + 2 Oxidized ferredoxin + H2O (R07568, EC 1.14.15.24). Catalysed by beta-carotene 3-hydroxylase: SD10_25615.
- Phoenicoxanthin => Astaxanthin. Phoenicoxanthin + 2 Reduced ferredoxin + H+ + Oxygen <=> Astaxanthin + 2 Oxidized ferredoxin + H2O (R07572, EC 1.14.15.24). Catalysed by beta-carotene 3-hydroxylase: SD10_25615.
- Prephytoene diphosphate => 15-cis-Phytoene. Prephytoene diphosphate <=> all-trans-Phytoene + Diphosphate (R07270, EC 2.5.1.32). Catalysed by 15-cis-phytoene synthase: SD10_23110.
- all-trans-Neurosporene <=> beta-Zeacarotene (R04801, EC 5.5.1.19). Catalysed by lycopene beta-cyclase: SD10_05625.
- beta-Zeacarotene <=> 7,8-Dihydro-beta-carotene (R07856, EC 5.5.1.19). Catalysed by lycopene beta-cyclase: SD10_05625.
- alpha-Cryptoxanthin => Lutein. alpha-Cryptoxanthin + 2 Reduced ferredoxin + H+ + Oxygen <=> Lutein + 2 Oxidized ferredoxin + H2O (R07851, EC 1.14.15.24). Catalysed by beta-carotene 3-hydroxylase: SD10_25615.
- Echinenone => 3'-Hydroxyechinenone. Echinenone + 2 Reduced ferredoxin + H+ + Oxygen <=> 3'-Hydroxyechinenone + 2 Oxidized ferredoxin + H2O (R07561, EC 1.14.15.24). Catalysed by beta-carotene 3-hydroxylase: SD10_25615.
- 3'-Hydroxyechinenone => Adonixanthin. 3'-Hydroxyechinenone + 2 Reduced ferredoxin + H+ + Oxygen <=> Adonixanthin + 2 Oxidized ferredoxin + H2O (R07569, EC 1.14.15.24). Catalysed by beta-carotene 3-hydroxylase: SD10_25615.
- Echinenone => 3-Hydroxyechinenone. Echinenone + 2 Reduced ferredoxin + H+ + Oxygen <=> 3-Hydroxyechinenone + 2 Oxidized ferredoxin + H2O (R07562, EC 1.14.15.24). Catalysed by beta-carotene 3-hydroxylase: SD10_25615.
- 3-Hydroxyechinenone => Adonixanthin. 3-Hydroxyechinenone + 2 Reduced ferredoxin + H+ + Oxygen <=> Adonixanthin + 2 Oxidized ferredoxin + H2O (R07570, EC 1.14.15.24). Catalysed by beta-carotene 3-hydroxylase: SD10_25615.

This pathway is Carotenoid biosynthesis - Spirosoma radiotolerans.
KEGG pathway srd00906
Class: Metabolism > Metabolism of terpenoids and polyketides

Modules complete in this genome
- Lycopene biosynthesis, geranylgeranyl-PP => lycopene (M00097)
- Zeaxanthin biosynthesis, lycopene => beta-carotene => zeaxanthin (M01045)
